# Photosynthesis > photophosphorylation > photosystem II > photosynthetic acclimation > acclimation factor activities

Organism: Tripterygium wilfordii
Source: MapMan bin assignment (PLAZA 5.0)

Photosynthesis > photophosphorylation > photosystem II > photosynthetic acclimation > acclimation factor activities > acclimation factor (MPH2) (2):
- TWI34G0058
- TWI63G0502

Photosynthesis > photophosphorylation > photosystem II > photosynthetic acclimation > acclimation factor activities > acclimation factor (APE) (1):
TWI53G1226

Photosynthesis > photophosphorylation > photosystem II > photosynthetic acclimation > acclimation factor activities > light-responsive regulatory protein (SEP) (4):
- TWI31G0015
- TWI38G1005
- TWI53G2009
- TWI63G0613

Identifier: 1.1.1.5.5
Parent bin: Photosynthesis > photophosphorylation > photosystem II > photosynthetic acclimation
Child terms with annotated genes: Photosynthesis > photophosphorylation > photosystem II > photosynthetic acclimation > acclimation factor activities > acclimation factor (MPH2) (2); Photosynthesis > photophosphorylation > photosystem II > photosynthetic acclimation > acclimation factor activities > acclimation factor (APE) (1); Photosynthesis > photophosphorylation > photosystem II > photosynthetic acclimation > acclimation factor activities > light-responsive regulatory protein (SEP) (4)
